Phenylalanine, tyrosine and tryptophan biosynthesis - Thermococcus peptonophilus
KEGG pathway tpep00400
Organism: Thermococcus peptonophilus (Prokaryotes > Archaea > Methanobacteriota > Thermococcus)
Projected from a reference pathway through KEGG orthologs, so not all of it need apply to this organism.
Only part of this genome's gene assignments is listed here.
Class: Metabolism > Amino acid metabolism

Reactions:
  Indoleglycerol phosphate <=> L-Tryptophan. L-Serine + Indoleglycerol phosphate <=> L-Tryptophan + D-Glyceraldehyde 3-phosphate + H2O (R02722, EC 4.2.1.20). Catalysed by tryptophan synthase beta chain: A0127_07915.
  Phenylpyruvate <=> L-Phenylalanine. L-Phenylalanine + 2-Oxoglutarate <=> Phenylpyruvate + L-Glutamate (R00694, EC 2.6.1.1, 2.6.1.9). Catalysed by aspartate aminotransferase: A0127_04025; histidinol-phosphate aminotransferase: A0127_08540.
  3-(4-Hydroxyphenyl)pyruvate <=> L-Tyrosine. L-Tyrosine + 2-Oxoglutarate <=> 3-(4-Hydroxyphenyl)pyruvate + L-Glutamate (R00734, EC 2.6.1.1, 2.6.1.9). Catalysed by aspartate aminotransferase: A0127_04025; histidinol-phosphate aminotransferase: A0127_08540.
  Indoleglycerol phosphate <=> Indole. Indoleglycerol phosphate <=> Indole + D-Glyceraldehyde 3-phosphate (R02340, EC 4.2.1.20). Catalysed by tryptophan synthase beta chain: A0127_07915.
  Indole => L-Tryptophan. L-Serine + Indole <=> L-Tryptophan + H2O (R00674, EC 4.2.1.20). Catalysed by tryptophan synthase beta chain: A0127_07915.
